MapMan bin: Photosynthesis > photophosphorylation > photosystem I > PS-I complex > component PsaC
Species: Oryza sativa ssp. indica
Database: MapMan bin assignment (PLAZA 5.0)
Identifier: 1.1.4.2.3
Parent bin: Photosynthesis > photophosphorylation > photosystem I > PS-I complex

Genes assigned to this bin (1):
- OsR498G0917714700.01
